A KEGG organism pathway
Organism: Spiroplasma kunkelii (Prokaryotes > Bacteria > Mycoplasmatota > Spiroplasma)
Genes are placed on KEGG's reference pathway by orthology. The organism may not use every step.
Only part of this genome's gene assignments is listed here.

Genes:
- SKUN_00304: ABC-type phosphate transport system substrate-binding protein [K02040]
- dnaA (SKUN_001): chromosomal replication initiator protein [K02313]

This pathway is Two-component system - Spiroplasma kunkelii.
KEGG pathway skn02020
Class: Environmental Information Processing > Signal transduction

Two-component signal transduction systems enable bacteria to sense, respond, and adapt to changes in their environment or in their intracellular state. Each two-component system consists of a sensor protein-histidine kinase (HK) and a response regulator (RR). In the prototypical two-component pathway, the sensor HK phosphorylates its own conserved His residue in response to a signal(s) in the environment. Subsequently, the phosphoryl group of HK is transferred onto a specific Asp residue on the RR. The activated RR can then effect changes in cellular physiology, often by regulating gene expression. Two-component pathways thus often enable cells to sense and respond to stimuli by inducing changes in transcription.
